MapMan bin: Protein homeostasis > autophagy > nucleation complexes > complex-II component VPS38/UVRAG
Species: Utricularia gibba
Database: MapMan bin assignment (PLAZA 5.0)
Identifier: 19.3.2.6
Parent bin: Protein homeostasis > autophagy > nucleation complexes

Genes assigned to this bin (1):
- unitig_8.g4998
